CMP-3-deoxy-D-manno-octulosonate biosynthesis in Colwellia psychrerythraea

Class: Nucleotide-sugar biosynthesis. Proteins placed by automatic annotation (unreviewed entries).

Sub-pathway: CMP-3-deoxy-D-manno-octulosonate from 3-deoxy-D-manno-octulosonate and CTP
Step 1 of 1: 3-deoxy-manno-octulosonate cytidylyltransferase (EC 2.7.7.38). Genes: kdsB (ND2E_2283, A0A099KS34)
  3-deoxy-alpha-D-manno-oct-2-ulosonate + CTP = CMP-3-deoxy-beta-D-manno-octulosonate + diphosphate [RHEA:23448]
